MapMan bin: Cellular respiration > oxidative phosphorylation > NADH dehydrogenase complex > non-core modules > component *(P1)
Species: Solanum tuberosum
Database: MapMan bin assignment (Mercator4 v7, UniTato)
Identifier: 2.4.1.4.8
Parent bin: Cellular respiration > oxidative phosphorylation > NADH dehydrogenase complex > non-core modules

Genes assigned to this bin (2):
- LOC102590570 (uncharacterized LOC102590570)
- Soltu.DM.04G016650
